Solute transport > carrier-mediated transport > APC superfamily > cation:chloride co-transporter (CCC)
Anthoceros agrestis, MapMan bin assignment (PLAZA 5.0)

Identifier: 24.2.3.9
Parent bin: Solute transport > carrier-mediated transport > APC superfamily

Genes assigned to this bin (2):
- AagrBONN_evm.TU.Sc2ySwM_344.2138
- AagrBONN_evm.TU.Sc2ySwM_362.1613
